# Circadian rhythm - Odobenus rosmarus divergens (Pacific walrus)
KEGG pathway oro04710
Organism: Odobenus rosmarus divergens (Pacific walrus) (Eukaryotes > Animals > Mammals > Carnivora)
The steps and any description are KEGG's general ones. This genome's genes are matched to them by orthology.
Class: Organismal Systems > Environmental adaptation

Circadian rhythm is an internal biological clock, which enables to sustain an approximately 24-hour rhythm in the absence of environmental cues. In mammals, the circadian clock mechanism consists of cell-autonomous transcription-translation feedback loops that drive rhythmic, 24-hour expression patterns of core clock components. The first negative feedback loop is a rhythmic transcription of period genes (PER1, PER2, and PER3) and chryptochrome genes (CRY1 and CRY2). PER and CRY proteins form a heterodimer, which acts on the CLOCK/BMAL1 heterodimer to repress its own transcription. PER and CRY proteins are phosphorylated by casein kinase epsilon (CKIepsilon), which leads to degradation and restarting of the cycle. The second loop is a positive feedback loop driven by the CLOCK/BMAL1 heterodimer, which initiates transcription of target genes containing E-box cis-regulatory enhancer sequences.

## Interactions and regulation (reference wiring, genes placed by orthology)
RORA/RORB/RORC is linked to NFIL3, BMAL1 and CRY2/CRY1 (relation type not given).
CREB1 is linked to PER1/PER2/PER3 (relation type not given).
NR1D1/NR1D2 is linked to NFIL3, BMAL1 and CRY2/CRY1 (relation type not given).
NFIL3 is linked to RORA/RORB/RORC, NR1D1/NR1D2 and PER1/PER2/PER3 (relation type not given).
BHLHE40/BHLHE41 is linked to BMAL1 (relation type not given).
DBP is linked to RORA/RORB/RORC, NR1D1/NR1D2 and PER1/PER2/PER3 (relation type not given).
The complex of CRY2/CRY1 + PER2 + CSNK1D/101366594 [CSNK1D]/101376946 [CSNK1E] is linked to the complex of BMAL1 + CLOCK/NPAS2 (relation type not given).
The complex of BMAL1 + CLOCK/NPAS2 is linked to CRY2/CRY1, PER1/PER2/PER3, BHLHE40/BHLHE41, DBP and NR1D1/NR1D2 (relation type not given).
CSNK1D/101366594 [CSNK1D]/101376946 [CSNK1E] is linked to PER1/PER2/PER3 (relation type not given).
The complex of RBX1 group (RBX1, CUL1, SKP1, 101374307 [SKP1]) + BTRC/FBXW11 is linked to PER1/PER2/PER3 (relation type not given).
The complex of RBX1 group + FBXL21 is linked to CRY2/CRY1 (relation type not given).
FBXL21 is linked to FBXL3 (relation type not given).
The complex of RBX1 group + FBXL3 is linked to CRY2/CRY1 (relation type not given).
PRKAA1 group (PRKAA1, PRKAA2, PRKAB1, PRKAB2, PRKAG2, PRKAG1, PRKAG3) is linked to CRY2/CRY1 (relation type not given).

## Genes
CLOCK (101369995): circadian locomoter output cycles protein kaput isoform X2 [K02223; EC 2.3.1.48]
CRY2 (101363213): cryptochrome [K02295]
CRY1 (101364450): cryptochrome [K02295]
BMAL1 (101369681): aryl hydrocarbon receptor nuclear translocator-like protein 1 isoform X1 [K02296]
PER2 (101368281): period circadian protein 2 [K02633]
101374307: S-phase kinase-associated protein 1 [K03094]
SKP1 (101386391): S-phase kinase-associated protein 1 [K03094]
CUL1 (101369645): cullin-1 [K03347]
BTRC (101371793): F-box/WD repeat-containing protein 1A isoform X1 [K03362]
FBXW11 (101378003): F-box/WD repeat-containing protein 11 isoform X1 [K03362]
NR1D1 (101384583): nuclear receptor subfamily 1 group D member 1 [K03728]
BHLHE40 (101367443): class E basic helix-loop-helix protein 40 [K03729]
BHLHE41 (101377087): class E basic helix-loop-helix protein 41 [K03730]
RBX1 (101363104): E3 ubiquitin-protein ligase RBX1 isoform X1 [K03868; EC 2.3.2.32]
CREB1 (101383024): cyclic AMP-responsive element-binding protein 1 isoform X1 [K05870]
PRKAA1 (101372712): 5'-AMP-activated protein kinase catalytic subunit alpha-1 [K07198; EC 2.7.11.31]
PRKAA2 (101379000): 5'-AMP-activated protein kinase catalytic subunit alpha-2 isoform X1 [K07198; EC 2.7.11.31]
PRKAB1 (101372153): 5'-AMP-activated protein kinase subunit beta-1 [K07199]
PRKAB2 (101383756): 5'-AMP-activated protein kinase subunit beta-2 isoform X1 [K07199]
PRKAG2 (101364224): 5'-AMP-activated protein kinase subunit gamma-2 isoform X2 [K07200]
PRKAG1 (101369816): 5'-AMP-activated protein kinase subunit gamma-1 isoform X1 [K07200]
PRKAG3 (101374600): 5'-AMP-activated protein kinase subunit gamma-3 [K07200]
NR1D2 (101375540): nuclear receptor subfamily 1 group D member 2 [K08531]
RORA (101385407): nuclear receptor ROR-alpha isoform X1 [K08532]
RORB (101366275): nuclear receptor ROR-beta [K08533]
RORC (101386501): nuclear receptor ROR-gamma isoform X1 [K08534]
101366594: casein kinase I isoform delta-like [K08959; EC 2.7.11.1]
CSNK1D (101371999): casein kinase I isoform delta isoform X2 [K08959; EC 2.7.11.1]
101376946: casein kinase I isoform epsilon isoform X1 [K08960; EC 2.7.11.1]
NPAS2 (101377605): neuronal PAS domain-containing protein 2 [K09026]
DBP (101376113): D site-binding protein [K09056]
NFIL3 (101372318): nuclear factor interleukin-3-regulated protein [K09059]
FBXL3 (101376468): F-box/LRR-repeat protein 3 isoform X2 [K10269]
FBXL21 (101362648): LOW QUALITY PROTEIN: F-box/LRR-repeat protein 21 [K10287]
PER1 (101382022): period circadian protein 1 [K21944]
PER3 (101380724): period circadian protein 3 [K21945]
